AMP biosynthesis via salvage pathway in Flavobacterium subsaxonicum WB 4.1-42 = DSM 21790

Class: Purine metabolism. Proteins placed by automatic annotation (unreviewed entries).

Sub-pathway: AMP from ADP
Step 1 of 1: adenylate kinase (EC 2.7.4.3). Genes: adk (Q766_08110, A0A0A2MYH2)
  AMP + ATP = 2 ADP [RHEA:12973]

Sub-pathway: AMP from adenine
Step 1 of 1: adenine phosphoribosyltransferase (EC 2.4.2.7). Genes: apt (Q766_07475, A0A0A2MQP7)
  AMP + diphosphate = 5-phospho-alpha-D-ribose 1-diphosphate + adenine [RHEA:16609]
